Organism: Thellungiella parvula
Source: TparvulaCyc enzyme list, placed on PMN pathways by enzyme name (computationally predicted pathway/genome database)

Reaction steps:
1. acetyl-CoA + L-glutamate => N-acetyl-L-glutamate + coenzyme A + H+ (EC 2.3.1.1)
   enzyme: N-acetylglutamate synthase, encoded by TP4G01950, TP4G19820, TP7G35320
2. N-acetyl-L-glutamate + ATP => N-acetylglutamyl-phosphate + ADP (EC 2.7.2.8)
   enzyme: acetylglutamate kinase, encoded by TP5G05030
3. H+ + N-acetylglutamyl-phosphate + NADPH => N-acetyl-L-glutamate 5-semialdehyde + NADP+ + phosphate (EC 1.2.1.38)
   enzyme: N-acetylglutamylphosphate reductase, encoded by TP3G33250, TP2G01290
4. L-glutamate + N-acetyl-L-glutamate 5-semialdehyde <=> N-acetyl-L-ornithine + 2-oxoglutarate (EC 2.6.1.11)
   enzyme: N-acetylornithine aminotransferase, encoded by TP5G35170
5. N-acetyl-L-ornithine + H2O => L-ornithine + acetate (EC 3.5.1.16)
   enzyme: acetylornithine deacetylase, encoded by TP7G16280

Genes (8): TP4G01950, TP4G19820, TP7G35320, TP5G05030, TP3G33250, TP2G01290, TP5G35170, TP7G16280

The pathway described above is: L-ornithine biosynthesis I

Identifier: GLUTORN-PWY
Pathway class: L-Ornithine Biosynthesis
Part of: L-arginine biosynthesis I (via L-ornithine)
Evidence in the reference record: experimental

Summary (from the reference record of this pathway):
The non-protein amino acid ornithine is an important precursor involved in the biosynthesis of several compounds including arginine and proline, and polyamines. In plants ornithine is believed to be synthesized from glutamate via acetylated intermediates [PMID 16122935]. Two alternative routes have been proposed, the liner pathway (depicted here), and the cyclic pathway (arginine biosynthesis II (acetyl cycle)). In the linear pathway, acetylornithine deacetylase (NAOD) is required for releasing ornithine from acetylornithine in the last step. NAOD activity has not been reported in plants however putative acetylornithine deacetlyase coding genes exist in plants [PMID 16122935].
